A KEGG organism pathway
Organism: Thiomicrolovo zhangzhouensis (Prokaryotes > Bacteria > Campylobacterota > Thiomicrolovo)
Projected from a reference pathway through KEGG orthologs, so not all of it need apply to this organism.
Only part of this genome's gene assignments is listed here.

[Reactions]
  L-Tyrosine <=> 3-(4-Hydroxyphenyl)pyruvate. L-Tyrosine + 2-Oxoglutarate <=> 3-(4-Hydroxyphenyl)pyruvate + L-Glutamate (R00734, EC 2.6.1.9). Catalysed by histidinol-phosphate aminotransferase: hisC (WCX18_10650).

This pathway is Novobiocin biosynthesis - Thiomicrolovo zhangzhouensis.
KEGG pathway tzh00401
Class: Metabolism > Biosynthesis of other secondary metabolites
